A KEGG organism pathway
Organism: Arsenophonus endosymbiont of Aphis craccivora (Prokaryotes > Bacteria > Enterobacteria > Arsenophonus)
Projected from a reference pathway through KEGG orthologs, so not all of it need apply to this organism.

Reactions
- UDP-alpha-D-galactose <=> UDP-glucose. UDP-glucose <=> UDP-alpha-D-galactose (R00291, EC 5.1.3.2). Catalysed by UDP-glucose 4-epimerase: galE (E3U36_02305).
- D-Tagatose 6-phosphate <=> D-Tagatose 1,6-bisphosphate. D-Tagatose 6-phosphate + ATP <=> D-Tagatose 1,6-bisphosphate + ADP (R03236, EC 2.7.1.11). Catalysed by 6-phosphofructokinase 1: pfkA (E3U36_08565).
- D-Tagatose 6-phosphate <=> D-Tagatose 1,6-bisphosphate. CTP + D-Tagatose 6-phosphate <=> CDP + D-Tagatose 1,6-bisphosphate (R03237, EC 2.7.1.11). Catalysed by 6-phosphofructokinase 1: pfkA.
- D-Tagatose 6-phosphate <=> D-Tagatose 1,6-bisphosphate. UTP + D-Tagatose 6-phosphate <=> UDP + D-Tagatose 1,6-bisphosphate (R03238, EC 2.7.1.11). Catalysed by 6-phosphofructokinase 1: pfkA.
- D-Tagatose 6-phosphate <=> D-Tagatose 1,6-bisphosphate. ITP + D-Tagatose 6-phosphate <=> IDP + D-Tagatose 1,6-bisphosphate (R03239, EC 2.7.1.11). Catalysed by 6-phosphofructokinase 1: pfkA.
- D-Glucose 1-phosphate <=> UDP-glucose. UTP + D-Glucose 1-phosphate <=> Diphosphate + UDP-glucose (R00289, EC 2.7.7.9). Catalysed by UTP--glucose-1-phosphate uridylyltransferase: galU (E3U36_10740).
- D-Glucose 1-phosphate <=> alpha-D-Glucose 6-phosphate (R00959, EC 5.4.2.2). Catalysed by phosphoglucomutase: E3U36_02250.

Name of this pathway: Galactose metabolism - Arsenophonus endosymbiont of Aphis craccivora
KEGG pathway aed00052
Class: Metabolism > Carbohydrate metabolism
